# Vesicle trafficking > ER export trafficking > Coat protein II (COPII) coatomer machinery > coat protein complex > Sec23/24 cargo adaptor subcomplex > component Sec23

Organism: Lonicera japonica
Source: MapMan bin assignment (PLAZA 5.0)

Genes assigned to this bin (4):
- Lj6C348G1
- Lj6C654T4
- Lj9C612T2
- Lj9C614G15

Identifier: 22.1.1.1.3.1
Parent bin: Vesicle trafficking > ER export trafficking > Coat protein II (COPII) coatomer machinery > coat protein complex > Sec23/24 cargo adaptor subcomplex
